Pathway: Teichoic acid biosynthesis - Acinetobacter guillouiae
KEGG pathway agu00552
Organism: Acinetobacter guillouiae (Prokaryotes > Bacteria > other Gammaproteobacteria > Acinetobacter)
Projected from a reference pathway through KEGG orthologs, so not all of it need apply to this organism.
Class: Metabolism > Glycan biosynthesis and metabolism

Teichoic acids (TAs) are a class of cell surface glycopolymers found in the cell wall of Gram-positive bacteria. They are anionic polymers consisting of glycerol phosphate (GroP) or ribitol phosphate (RboP) repeat units linked by phosphodiester bonds. There are two types of teichoic acids: wall teichoic acid (WTA), which is attached to peptidoglycan by a disaccharide linkage unit, and lipoteichoic acid (LTA), which is attached to the plasma membrane by the Glc-DAG anchor. The repat units of both WTA and LTA may further be modified by glycosyl residues and/or D-alanine esters, generating structural variations.

## Reactions
- di-trans,poly-cis-Undecaprenyl diphosphate => di-trans,poly-cis-Undecaprenyl phosphate. di-trans,poly-cis-Undecaprenyl diphosphate + H2O <=> di-trans,poly-cis-Undecaprenyl phosphate + Orthophosphate (R05627, EC 3.6.1.27). Catalysed by undecaprenyl-diphosphatase: uppP (AS4_09130), uppP (AS4_12010), uppP (AS4_35590); undecaprenyl-diphosphatase: AS4_38120.

## Compounds on the reference map, across all species
UDP-N-acetyl-alpha-D-glucosamine; Choline; D-Alanine; CDP-choline; Phosphatidylglycerol; CDP-glycerol; Choline phosphate; 1,2-Diacyl-sn-glycerol; CDP-ribitol; di-trans,poly-cis-Undecaprenyl diphosphate; UDP-2-acetamido-4-dehydro-2,6-dideoxyglucose; di-trans,poly-cis-Undecaprenyl phosphate; N-Acetyl-beta-D-mannosaminyl-(1->4)-N-acetyl-alpha-D-glucosaminyl-diphospho-ditrans,octacis-undecaprenol; UDP-D-glucose; UDP-D-galactose; UDP-N-acetyl-D-glucosamine; UDP-N-acetyl-D-galactosamine; UDP-N-acetyl-D-mannosamine; beta-GlcNAc-P-undecaprenol; N-Acetyl-alpha-D-glucosaminyl-diphospho-ditrans,octacis-undecaprenol; 4-O-[(2R)-1-Glycerophospho]-N-acetyl-beta-D-mannosaminyl-(1->4)-N-acetyl-alpha-D-glucosaminyl-diphospho-ditrans,octacis-undecaprenol; PolyGroP-WTA; alpha-Glycosylated WTA; Und-PP-GlcNAc-ManNAc-GroP-RboP; PolyRboP-WTA; beta-Glycosylated WTA; (Ala)1 (Glc)1 (GlcNAc)1 (Gro)1 (ManNAc)1 (Rib-ol)2 (*)1 (P)3 (PP-Und)1; (GlcNAc)1 (Gro)2 (ManNAc)1 (P)2 (PP-Und)1; (GlcNAc)1 (Gro)2 (ManNAc)1 (Rib-ol)1 (*)1 (P)3 (PP-Und)1; alpha-O-GlcNAcylated WTA; (Ala)1 (GlcNAc)2 (Gro)2 (ManNAc)1 (Rib-ol)1 (*)1 (P)3 (PP-Und)1; beta-O-GlcNAcylated WTA; (Ala)1 (GlcNAc)2 (Gro)2 (ManNAc)1 (Rib-ol)1 (*)1 (P)3 (PP-Und)1; (GlcNAc)2 (Gro)2 (ManNAc)1 (Rib-ol)1 (*)1 (P)3 (PP-Und)1; (Ala)1 (GlcNAc)2 (Gro)2 (ManNAc)1 (Rib-ol)1 (*)1 (P)3 (PP-Und)1; (Ala)1 (Glc)1 (GlcNAc)1 (Gro)2 (ManNAc)1 (*)1 (P)2 (PP-Und)1; beta-Glc-DAG; Glc2-DAG; GroP-Glc2DAG; Polyglycerolphosphate lipoteichoic acid; (DAG)1 (Glc)2 (GlcNAc)1 (Gro)2 (*)1 (P)2; (Ala)1 (DAG)1 (Glc)2 (GlcNAc)1 (Gro)2 (*)1 (P)2; alpha-Glc-DAG; GalGlc-DAG; GroP-Gal-Glc-DAG; Polyglycerolphosphate lipoteichoic acid; Und-P-Gal; (DAG)1 (Gal)2 (Glc)1 (Gro)2 (*)1 (P)2; (Ala)1 (DAG)1 (Gal)2 (Glc)1 (Gro)2 (*)1 (P)2; UDP-AATGal; (FucNAc4N)1 (PP-Und)1; (FucNAc4N)1 (Glc)1 (PP-Und)1; (FucNAc4N)1 (Glc)1 (Rib-ol)1 (P)1 (PP-Und)1; (FucNAc4N)1 (GalNAc)1 (Glc)1 (Rib-ol)1 (P)1 (PP-Und)1; (FucNAc4N)1 (GalNAc)2 (Glc)1 (Rib-ol)1 (P)1 (PP-Und)1; (Cho)1 (FucNAc4N)1 (GalNAc)2 (Glc)1 (Rib-ol)1 (P)2 (PP-Und)1; (Cho)2 (FucNAc4N)1 (GalNAc)2 (Glc)1 (Rib-ol)1 (P)3 (PP-Und)1; (Cho)4 (FucNAc4N)2 (GalNAc)4 (Glc)2 (Rib-ol)2 (*)1 (P)6 (PP-Und)1; (Cho)4 (DAG)1 (FucNAc4N)2 (GalNAc)4 (Glc)3 (Rib-ol)2 (*)1 (P)6

## Related pathways
- Glycerolipid metabolism; Terpenoid backbone biosynthesis
